Pentose phosphate pathway in Alloscardovia omnicolens F0580
Subsystem of AGORA2 Alloscardovia omnicolens F0580, a genome-scale metabolic model of Alloscardovia omnicolens F0580, version 2.01. It holds 19 reactions and 16 genes.

1. Deoxyribokinase, EC 2.7.1.15
   ATP + 2-deoxy-D-ribose => 2-deoxy-D-ribose 5-phosphate(2-) + ADP + H+  (cytosol)
   Genes: HMPREF9244_RS03640 or HMPREF9244_RS01675
   Rhea 30874; KEGG R02750; MetaNetX MNXR97781

2. Sedoheptulose 1,7-bisphosphate D-glyceraldehyde-3-phosphate-lyase, EC 4.1.2.13
   Sedoheptulose 1,7-bisphosphate <=> Dihydroxyacetone phosphate + D-Erythrose 4-phosphate  (cytosol)
   Genes: HMPREF9244_RS00395
   MetaNetX MNXR2186

3. Transaldolase, EC 2.2.1.2
   Glyceraldehyde 3-phosphate + Sedoheptulose 7-phosphate <=> D-Erythrose 4-phosphate + D-Fructose 6-phosphate  (cytosol)
   Genes: HMPREF9244_RS05590
   KEGG R01827; MetaNetX MNXR104715

4. Transketolase, EC 2.2.1.1
   D-Erythrose 4-phosphate + D-xylulose 5-phosphate(2-) <=> D-Fructose 6-phosphate + Glyceraldehyde 3-phosphate  (cytosol)
   Genes: HMPREF9244_RS05595
   KEGG R01830; MetaNetX MNXR104869

5. Transketolase, EC 2.2.1.1
   alpha-D-Ribose 5-phosphate + D-xylulose 5-phosphate(2-) <=> Glyceraldehyde 3-phosphate + Sedoheptulose 7-phosphate  (cytosol)
   Genes: HMPREF9244_RS05595
   MetaNetX MNXR104868

6. beta-D-Glucose-6-phosphateNADP+ 1-oxoreductase, EC 1.1.1.49
   beta-D-glucose 6-phosphate + NADP+ <=> 6-phospho-D-glucono-1,5-lactone + H+ + NADPH  (cytosol)
   Genes: HMPREF9244_RS01295
   MetaNetX MNXR2456

7. 6-Phosphogluconolactonase, EC 3.1.1.31
   6-phospho-D-glucono-1,5-lactone + H2O => 6-Phospho-D-gluconate + H+  (cytosol)
   Genes: HMPREF9244_RS01285
   Rhea 12559; KEGG R02035; MetaNetX MNXR102539

8. Phosphogluconate Dehydrogenase, EC 1.1.1.351, 1.1.1.44
   6-Phospho-D-gluconate + NADP+ => CO2 + NADPH + D-ribulose 5-phosphate(2-)  (cytosol)
   Genes: HMPREF9244_RS01525 or HMPREF9244_RS01275
   Rhea 10119; KEGG R01528; MetaNetX MNXR100389

9. Ribulose 5-Phosphate 3-Epimerase, EC 5.1.3.1
   D-ribulose 5-phosphate(2-) <=> D-xylulose 5-phosphate(2-)  (cytosol)
   Genes: HMPREF9244_RS05785
   KEGG R01529; MetaNetX MNXR104083

10. D-Xylulose 5-phosphate D-glyceraldehyde-3-phosphate-lyase, EC 4.1.2.22
   phosphate + D-xylulose 5-phosphate(2-) => Acetyl phosphate + Glyceraldehyde 3-phosphate + H2O  (cytosol)
   Genes: HMPREF9244_RS06180
   MetaNetX MNXR79509

11. Ribose-5-Phosphate Isomerase, EC 5.3.1.6
   alpha-D-Ribose 5-phosphate <=> D-ribulose 5-phosphate(2-)  (cytosol)
   Genes: HMPREF9244_RS02490
   MetaNetX MNXR104084

12. phosphogluconate dehydrogenase, NAD-dependent
   6-Phospho-D-gluconate + NAD+ => CO2 + NADH + D-ribulose 5-phosphate(2-)  (cytosol)
   Genes: HMPREF9244_RS01275 or HMPREF9244_RS01525
   MetaNetX MNXR22552

13. glucose 6-phosphate dehydrogenase
   D-Glucose 6-phosphate + NADP+ => 6-phospho-D-glucono-1,5-lactone + H+ + NADPH  (cytosol)
   Genes: HMPREF9244_RS01295

14. gluconokinase, EC 2.7.1.12
   ATP + D-gluconate => 6-Phospho-D-gluconate + ADP + H+  (cytosol)
   Genes: HMPREF9244_RS01535
   Rhea 19436; KEGG R01737; MetaNetX MNXR100390

15. Ribokinase, EC 2.7.1.15
   ATP + D-ribose => ADP + H+ + alpha-D-Ribose 5-phosphate  (cytosol)
   Genes: HMPREF9244_RS03640 or HMPREF9244_RS01675
   MetaNetX MNXR103431

16. Phosphoribosylpyrophosphate Synthetase, EC 2.7.6.1
   ATP + alpha-D-Ribose 5-phosphate <=> AMP + H+ + 5-Phospho-alpha-D-ribose 1-diphosphate  (cytosol)
   Genes: HMPREF9244_RS04050
   MetaNetX MNXR103215

17. D-Ribulokinase, EC 2.7.1.47
   ATP + D-ribulose => ADP + H+ + D-ribulose 5-phosphate(2-)  (cytosol)
   Genes: HMPREF9244_RS07400

18. L-ribulokinase (L-ribulose), EC 2.7.1.16
   ATP + L-Ribulose => ADP + H+ + L-Ribulose 5-phosphate  (cytosol)
   Genes: HMPREF9244_RS07400
   MetaNetX MNXR5448

19. Xylulokinase, EC 2.7.1.17
   ATP + D-xylulose => ADP + H+ + D-xylulose 5-phosphate(2-)  (cytosol)
   Genes: HMPREF9244_RS04735
   KEGG R01639; MetaNetX MNXR105255

Genes: HMPREF9244_RS03640, HMPREF9244_RS01675, HMPREF9244_RS00395, HMPREF9244_RS01295, HMPREF9244_RS01525, HMPREF9244_RS01275, HMPREF9244_RS01535, HMPREF9244_RS01285, HMPREF9244_RS04050, HMPREF9244_RS07400, HMPREF9244_RS05785, HMPREF9244_RS02490, HMPREF9244_RS05590, HMPREF9244_RS05595, HMPREF9244_RS06180, HMPREF9244_RS04735